Glycine biosynthesis in Vreelandella songnenensis

Class: Amino-acid biosynthesis. Proteins placed by automatic annotation (unreviewed entries).

Sub-pathway: glycine from L-serine
Step 1 of 1: glycine hydroxymethyltransferase (EC 2.1.2.1). Genes: glyA (B0H98_1128, A0A2T0UTY7), glyA (B0H98_104174, A0A2T0V3X5)
  (6R)-5,10-methylene-5,6,7,8-tetrahydrofolate + glycine + H2O = (6S)-5,6,7,8-tetrahydrofolate + L-serine [RHEA:15481]
